# RNA biosynthesis > DNA-dependent RNA polymerase (Pol) complexes > Pol I-V shared regulatory components > subunit 10

Organism: Pisum sativum
Source: MapMan bin assignment (PLAZA 5.0)

Genes assigned to this bin (1):
- Psat2g105160

Identifier: 15.1.6.8
Parent bin: RNA biosynthesis > DNA-dependent RNA polymerase (Pol) complexes > Pol I-V shared regulatory components
